# Lipid metabolism > glycerolipid biosynthesis > phosphatidylethanolamine > mitochondrial phosphatidylserine decarboxylation pathway > phosphatidylserine-transfer-dependent route > UPS2-Mdm35 phospholipid transfer complex > component Mdm35

Organism: Cardamine hirsuta
Source: MapMan bin assignment (PLAZA 5.0)

Genes assigned to this bin (1):
- CARHR241130

Identifier: 5.2.4.3.1.1.2
Parent bin: Lipid metabolism > glycerolipid biosynthesis > phosphatidylethanolamine > mitochondrial phosphatidylserine decarboxylation pathway > phosphatidylserine-transfer-dependent route > UPS2-Mdm35 phospholipid transfer complex
